Isopentenyl diphosphate biosynthesis via mevalonate pathway in Kuraishia capsulata CBS 1993

Class: Isoprenoid biosynthesis. Proteins placed by automatic annotation (unreviewed entries).

Sub-pathway: isopentenyl diphosphate from (R)-mevalonate
Step 1 of 3: mevalonate kinase (EC 2.7.1.36). Genes: KUCA_T00003893001 (W6MNQ9)
  (R)-mevalonate + ATP = (R)-5-phosphomevalonate + ADP + H(+) [RHEA:17065]
Step 2 of 3: phosphomevalonate kinase (EC 2.7.4.2). Genes: KUCA_T00000048001 (W6MFH8)
  (R)-5-phosphomevalonate + ATP = (R)-5-diphosphomevalonate + ADP [RHEA:16341]
Step 3 of 3: diphosphomevalonate decarboxylase (EC 4.1.1.33). Genes: KUCA_T00002191001 (W6MVD0)
  (R)-5-diphosphomevalonate + ATP = isopentenyl diphosphate + ADP + CO2 + phosphate [RHEA:23732]
